One subsystem of EMBL GEMs Pseudonocardia oroxyli CGMCC 4 3143, a genome-scale metabolic model of Pseudonocardia oroxyli CGMCC 4 3143: 3 reactions and 9 genes.
The model file names no subsystems; reactions are grouped by the subsystem or pathway that their identifiers have in BiGG, VMH, KEGG or MetaCyc, so a group may be only a fragment of its pathway.

1. Acetyl-CoA synthase (propionate), EC 6.2.1.17
   ATP + CoA + Propionate (n-C3:0) → AMP + Propanoyl-CoA + Diphosphate  (cytosol)
   Genes: WP_093078737.1 or WP_093083447.1 or WP_093084430.1 or WP_093086562.1

2. Propionyl-CoA carboxylase, EC 6.4.1.3
   ATP + Bicarbonate + Propanoyl-CoA → ADP + H+ + (S)-Methylmalonyl-CoA + Phosphate  (cytosol)
   Genes: (WP_093077313.1 and WP_093087287.1) or (WP_093077631.1 and WP_093087289.1) or (WP_093087287.1 and WP_093087289.1)

3. (S)-Methylmalonate semialdehyde:NAD+ oxidoreductase (CoA-propanoylating), EC 1.2.1.27
   CoA + NAD+ + (S)-Methylmalonate semialdehyde → CO2 + NADH + Propanoyl-CoA  (cytosol)
   Genes: WP_093082928.1

Subsystem: Propanoate metabolism